Lipoprotein biosynthesis (diacylglyceryl transfer) in Pontivivens ytuae

Class: Protein modification. Proteins placed by automatic annotation (unreviewed entries).

Member: phosphatidylglycerol--prolipoprotein diacylglyceryl transferase (EC 2.5.1.145). Genes: lgt (I0K15_03825, A0A7S9QDE4)
  L-cysteinyl-[prolipoprotein] + a 1,2-diacyl-sn-glycero-3-phospho-(1'-sn-glycerol) = an S-1,2-diacyl-sn-glyceryl-L-cysteinyl-[prolipoprotein] + sn-glycerol 1-phosphate + H(+) [RHEA:56712]
